Cell cycle organisation > mitosis and meiosis > meiotic recombination > meiotic double strand break processing > MRE11-RAD50-NBS1 (MRN) complex > component RAD50
Oryza alta, MapMan bin assignment (PLAZA 5.0)

Identifier: 13.3.5.3.1.2
Parent bin: Cell cycle organisation > mitosis and meiosis > meiotic recombination > meiotic double strand break processing > MRE11-RAD50-NBS1 (MRN) complex

Genes assigned to this bin (1):
- GWHGAZTO018541
